A KEGG organism pathway
Organism: Salinirubellus salinus (Prokaryotes > Archaea > Methanobacteriota > Salinirubellus)
Projected from a reference pathway through KEGG orthologs, so not all of it need apply to this organism.

Reactions:
* L-Tyrosine <=> 3-(4-Hydroxyphenyl)pyruvate. L-Tyrosine + 2-Oxoglutarate <=> 3-(4-Hydroxyphenyl)pyruvate + L-Glutamate (R00734, EC 2.6.1.1, 2.6.1.9). Catalysed by aspartate aminotransferase: N0B31_01060, N0B31_02910; histidinol-phosphate aminotransferase: hisC (N0B31_05520).
* Prephenate => 3-(4-Hydroxyphenyl)pyruvate. Prephenate + NAD+ <=> 3-(4-Hydroxyphenyl)pyruvate + CO2 + NADH + H+ (R01728, EC 1.3.1.12). Catalysed by prephenate dehydrogenase: N0B31_07105.

Name of this pathway: Novobiocin biosynthesis - Salinirubellus salinus
KEGG pathway ssai00401
Class: Metabolism > Biosynthesis of other secondary metabolites
